L-serine biosynthesis in Candidatus Nitrospira nitrificans

Class: Amino-acid biosynthesis. Proteins placed by automatic annotation (unreviewed entries).

Sub-pathway: L-serine from 3-phospho-D-glycerate
Step 1 of 3: phosphoglycerate dehydrogenase (EC 1.1.1.95); 2-oxoglutarate reductase (EC 1.1.1.399). Genes: serA (COMA2_240046, A0A0S4LI59)
  (2R)-3-phosphoglycerate + NAD(+) = 3-phosphooxypyruvate + NADH + H(+) [RHEA:12641]
  (R)-2-hydroxyglutarate + NAD(+) = 2-oxoglutarate + NADH + H(+) [RHEA:49612]
